EMBL GEMs Microbulbifer variabilis ATCC 700307: Pyruvate metabolism
Organism: Microbulbifer variabilis ATCC 700307
8 reactions and 11 genes.
The model file names no subsystems; reactions are grouped by the subsystem or pathway that their identifiers have in BiGG, VMH, KEGG or MetaCyc, so a group may be only a fragment of its pathway.

1. Acetate kinase, EC 2.7.2.15
   Acetate + ATP <-> Acetyl phosphate + ADP  (cytosol)
   Genes: G367_RS0121495

2. Phosphotransacetylase, EC 2.3.1.8
   Acetyl-CoA + Phosphate <-> Acetyl phosphate + CoA  (cytosol)
   Genes: pta

3. Acetyl-CoA synthetase, EC 6.2.1.1
   Acetate + ATP + CoA -> Acetyl-CoA + AMP + Diphosphate  (cytosol)
   Genes: acs or G367_RS0113025

4. Aldose reductase (acetol)
   Acetol + H+ + NADPH -> (S)-Propane-1,2-diol + NADP+  (cytosol)

5. Sodium transport out via ABC system, EC 3.6.3.15, 3.6.3.7
   ATP [cytosol] + H2O [cytosol] + Sodium [cytosol] -> ADP [cytosol] + H+ [cytosol] + Phosphate [cytosol] + Sodium [extracellular space]
   Genes: G367_RS0100285 and G367_RS0100290

6. Oxaloacetate decarboxylase, EC 4.1.1.3
   H+ + Oxaloacetate -> CO2 + Pyruvate  (cytosol)
   Genes: G367_RS0107655

7. Alcohol dehydrogenase  reverse rxn  acetaldehyde   ethanol, EC 1.1.1.71
   Acetaldehyde + H+ + NADH -> Ethanol + NAD+  (cytosol)
   Genes: G367_RS0107175

8. Alcohol dehydrogenase (ethanol), EC 1.1.1.71
   Ethanol + NAD+ <-> Acetaldehyde + H+ + NADH  (cytosol)
   Genes: G367_RS0107175 or G367_RS0117935 or G367_RS0119490 or G367_RS0121095